Thiamine metabolism - Thiorhodovibrio litoralis
KEGG pathway tlr00730
Organism: Thiorhodovibrio litoralis (Prokaryotes > Bacteria > other Gammaproteobacteria > Thiorhodovibrio)
Genes are placed on KEGG's reference pathway by orthology. The organism may not use every step.
Class: Metabolism > Metabolism of cofactors and vitamins

## Thiamine salvage pathway, HMP/HET => TMP (module M00899, complete in this genome)
1. 5-(2-Hydroxyethyl)-4-methylthiazole => 4-Methyl-5-(2-phosphooxyethyl)thiazole. ATP + 5-(2-Hydroxyethyl)-4-methylthiazole <=> ADP + 4-Methyl-5-(2-phosphooxyethyl)thiazole (R04448, EC 2.7.1.50). Catalysed by hydroxyethylthiazole kinase: thiM (Thiosp_02470).
2. New starting compound: 4-Amino-5-hydroxymethyl-2-methylpyrimidine => 4-Amino-2-methyl-5-(phosphooxymethyl)pyrimidine. ATP + 4-Amino-5-hydroxymethyl-2-methylpyrimidine <=> ADP + 4-Amino-2-methyl-5-(phosphooxymethyl)pyrimidine (R03471, EC 2.7.1.49). Catalysed by hydroxymethylpyrimidine/phosphomethylpyrimidine kinase: thiD (Thiosp_01372).
3. 4-Amino-2-methyl-5-(phosphooxymethyl)pyrimidine => 4-Amino-5-hydroxymethyl-2-methylpyrimidine diphosphate. ATP + 4-Amino-2-methyl-5-(phosphooxymethyl)pyrimidine <=> ADP + 4-Amino-5-hydroxymethyl-2-methylpyrimidine diphosphate (R04509, EC 2.7.4.7). Catalysed by hydroxymethylpyrimidine/phosphomethylpyrimidine kinase: thiD.
4. 4-Amino-5-hydroxymethyl-2-methylpyrimidine diphosphate + 4-Methyl-5-(2-phosphooxyethyl)thiazole => Thiamin monophosphate. 4-Amino-5-hydroxymethyl-2-methylpyrimidine diphosphate + 4-Methyl-5-(2-phosphooxyethyl)thiazole <=> Diphosphate + Thiamin monophosphate (R03223, EC 2.5.1.3). Catalysed by thiamine-phosphate pyrophosphorylase: thiE (Thiosp_02469).

## Thiamine biosynthesis, prokaryotes, AIR (+ DXP/glycine) => TMP/TPP (module M00895, partly present)
1. Sulfur-carrier protein => Adenylyl-[sulfur-carrier protein]. Reaction R07459. No gene is listed for this step.
2. Adenylyl-[sulfur-carrier protein] => Thiocarboxy-[sulfur-carrier protein]. Reaction R07461. No gene is listed for this step.
3. New starting compound: Glycine => Iminoglycine. Glycine + Oxygen <=> Iminoglycine + Hydrogen peroxide (R07463, EC 1.4.3.19). Catalysed by glycine oxidase: hcnC (Thiosp_00836).
4. 1-Deoxy-D-xylulose 5-phosphate + Iminoglycine + Thiocarboxy-[sulfur-carrier protein] => 2-[(2R,5Z)-2-Carboxy-4-methylthiazol-5(2H)-ylidene]ethyl phosphate. 1-Deoxy-D-xylulose 5-phosphate + Iminoglycine + Thiocarboxy-[sulfur-carrier protein] <=> 2-[(2R,5Z)-2-Carboxy-4-methylthiazol-5(2H)-ylidene]ethyl phosphate + Sulfur-carrier protein + 2 H2O (R10247, EC 2.8.1.10). Catalysed by thiazole synthase: thiG (Thiosp_01413).
5. 2-[(2R,5Z)-2-Carboxy-4-methylthiazol-5(2H)-ylidene]ethyl phosphate => 2-(2-Carboxy-4-methylthiazol-5-yl)ethyl phosphate. Reaction R09977. No gene is listed for this step.
6. New starting compound: Aminoimidazole ribotide => 4-Amino-2-methyl-5-(phosphooxymethyl)pyrimidine. Aminoimidazole ribotide + S-Adenosyl-L-methionine <=> 4-Amino-2-methyl-5-(phosphooxymethyl)pyrimidine + 5'-Deoxyadenosine + L-Methionine + Formate + CO (R03472, EC 4.1.99.17). Catalysed by phosphomethylpyrimidine synthase: thiC (Thiosp_00441).
7. 4-Amino-2-methyl-5-(phosphooxymethyl)pyrimidine => 4-Amino-5-hydroxymethyl-2-methylpyrimidine diphosphate. Reaction R04509 (thiD), as in step 3 of module M00899.
8. 4-Amino-5-hydroxymethyl-2-methylpyrimidine diphosphate + 2-(2-Carboxy-4-methylthiazol-5-yl)ethyl phosphate => Thiamin monophosphate. 4-Amino-5-hydroxymethyl-2-methylpyrimidine diphosphate + 2-(2-Carboxy-4-methylthiazol-5-yl)ethyl phosphate <=> Thiamin monophosphate + Diphosphate + CO2 (R10712, EC 2.5.1.3). Catalysed by thiamine-phosphate pyrophosphorylase: thiE.
9. Thiamin monophosphate => Thiamin diphosphate. ATP + Thiamin monophosphate <=> ADP + Thiamin diphosphate (R00617, EC 2.7.4.16). Catalysed by thiamine-monophosphate kinase: thiL (Thiosp_00006).

## Further reactions
* Thiamin monophosphate => Thiamine. Thiamin monophosphate + H2O <=> Thiamine + Orthophosphate (R02135, EC 3.1.3.100). Catalysed by ribosome biogenesis GTPase / thiamine phosphate phosphatase: rsgA_1 (Thiosp_02031), rsgA_2 (Thiosp_02548).
* Thiamin diphosphate => Thiamin monophosphate. Thiamin diphosphate + H2O <=> Thiamin monophosphate + Orthophosphate (R00615, EC 3.6.1.-). Catalysed by ribosome biogenesis GTPase / thiamine phosphate phosphatase: rsgA_1, rsgA_2.
* Thiamin diphosphate => Thiamin triphosphate. Thiamin diphosphate + ADP <=> Thiamin triphosphate + AMP (R11319, EC 2.7.4.3). Catalysed by adenylate kinase: adk (Thiosp_00532).
* D-Glyceraldehyde 3-phosphate + Pyruvate => 1-Deoxy-D-xylulose 5-phosphate. Pyruvate + D-Glyceraldehyde 3-phosphate <=> 1-Deoxy-D-xylulose 5-phosphate + CO2 (R05636, EC 2.2.1.7). Catalysed by 1-deoxy-D-xylulose-5-phosphate synthase: dxs (Thiosp_01363).

## Modules complete in this genome
* Thiamine salvage pathway, HMP/HET => TMP (M00899)
